Organism: Tripterygium wilfordii
Source: MapMan bin assignment (PLAZA 5.0)

Genes assigned to this bin (2):
- TWI18G1296
- TWI75G1041

MapMan bin: Cellular respiration > oxidative phosphorylation > NADH dehydrogenase complex > non-core modules > component P1
Identifier: 2.4.1.4.8
Parent bin: Cellular respiration > oxidative phosphorylation > NADH dehydrogenase complex > non-core modules
